Organism: Umbelopsis isabellina. Proteins placed by automatic annotation (unreviewed entries).

Sub-pathway: protein N(6)-(lipoyl)lysine from octanoyl-[acyl-carrier-protein]
Step 1 of 2: lipoyl(octanoyl) transferase (EC 2.3.1.181). Genes: INT43_001879 (A0A8H7UDK2)
  octanoyl-[ACP] + L-lysyl-[protein] = N(6)-octanoyl-L-lysyl-[protein] + holo-[ACP] + H(+) [RHEA:17665]
Step 2 of 2: lipoyl synthase (EC 2.8.1.8). Genes: INT43_005755 (A0A8H7UAS6)
  [[Fe-S] cluster scaffold protein carrying a second [4Fe-4S](2+) cluster] + N(6)-octanoyl-L-lysyl-[protein] + 2 oxidized [2Fe-2S]-[ferredoxin] + 2 S-adenosyl-L-methionine + 4 H(+) = [[Fe-S] cluster scaffold protein] + N(6)-[(R)-dihydrolipoyl]-L-lysyl-[protein] + 4 Fe(3+) + 2 hydrogen sulfide + 2 5'-deoxyadenosine + 2 L-methionine + 2 reduced [2Fe-2S]-[ferredoxin] [RHEA:16585]

Pathway: protein lipoylation via endogenous pathway (protein modification) in Umbelopsis isabellina.
